Carbon fixation pathways in prokaryotes - Thalassovivens spotae
KEGG pathway tspo00720
Organism: Thalassovivens spotae (Prokaryotes > Bacteria > Alphaproteobacteria > Thalassovivens)
The steps and any description are KEGG's general ones. This genome's genes are matched to them by orthology.
Only part of this genome's gene assignments is listed here.
Class: Metabolism > Energy metabolism

Reactions
Acetyl-CoA => Malonyl-CoA. ATP + Acetyl-CoA + HCO3- <=> ADP + Orthophosphate + Malonyl-CoA (R00742, EC 6.4.1.2). Catalysed by acetyl-CoA carboxylase, biotin carboxylase subunit: accC (UM181_13670); acetyl-CoA carboxylase carboxyl transferase subunit beta: accD (UM181_03190).
(R)-Methylmalonyl-CoA <=> Succinyl-CoA (R00833, EC 5.4.99.2). Catalysed by methylmalonyl-CoA mutase: scpA (UM181_10835).
Fumarate <=> (S)-Malate. (S)-Malate <=> Fumarate + H2O (R01082, EC 4.2.1.2). Catalysed by fumarate hydratase, class II: fumC (UM181_13220).
Succinate => Succinyl-CoA. ATP + Succinate + CoA <=> ADP + Orthophosphate + Succinyl-CoA (R00405, EC 6.2.1.5). Catalysed by succinyl-CoA synthetase alpha subunit: sucD (UM181_10445); succinyl-CoA synthetase beta subunit: sucC (UM181_10450).
10-Formyltetrahydrofolate => 5,10-Methenyltetrahydrofolate. 5,10-Methenyltetrahydrofolate + H2O <=> 10-Formyltetrahydrofolate + H+ (R01655, EC 3.5.4.9). Catalysed by methylenetetrahydrofolate dehydrogenase (NADP+) / methenyltetrahydrofolate cyclohydrolase: folD (UM181_10220).
5,10-Methenyltetrahydrofolate => 5,10-Methylenetetrahydrofolate. 5,10-Methylenetetrahydrofolate + NADP+ <=> 5,10-Methenyltetrahydrofolate + NADPH (R01220, EC 1.5.1.5). Catalysed by methylenetetrahydrofolate dehydrogenase (NADP+) / methenyltetrahydrofolate cyclohydrolase: folD.
Acetate => Acetyl-CoA. ATP + Acetate + CoA <=> AMP + Diphosphate + Acetyl-CoA (R00235, EC 6.2.1.1). Catalysed by acetyl-CoA synthetase: acs (UM181_13685).
